AMP biosynthesis via salvage pathway in Aspergillus avenaceus

Class: Purine metabolism. Proteins placed by automatic annotation (unreviewed entries).

Sub-pathway: AMP from adenine
Step 1 of 1: adenine phosphoribosyltransferase (EC 2.4.2.7). Genes: BDV25DRAFT_145948 (A0A5N6TCQ5)
  AMP + diphosphate = 5-phospho-alpha-D-ribose 1-diphosphate + adenine [RHEA:16609]

Sub-pathway: AMP from adenosine
Step 1 of 1: adenosine kinase (EC 2.7.1.20). Genes: BDV25DRAFT_143962 (A0A5N6TJ96)
  adenosine + ATP = AMP + ADP + H(+) [RHEA:20824]
